UMP biosynthesis via salvage pathway in Shewanella sediminis HAW-EB3

Class: Pyrimidine metabolism. Proteins placed by automatic annotation (unreviewed entries).

Sub-pathway: UMP from uridine
Step 1 of 1: uridine/cytidine kinase (EC 2.7.1.48). Genes: udk (Ssed_2651, A8FWN5)
  uridine + ATP = UMP + ADP + H(+) [RHEA:16825]
  cytidine + ATP = CMP + ADP + H(+) [RHEA:24674]

Sub-pathway: uracil from uridine (phosphorylase route)
Step 1 of 1: uridine phosphorylase (EC 2.4.2.3); pyrimidine-nucleoside phosphorylase (EC 2.4.2.2). Genes: Ssed_0461 (A8FQF1)
  uridine + phosphate = alpha-D-ribose 1-phosphate + uracil [RHEA:24388]
